# Histidine metabolism - Macrococcus brunensis
KEGG pathway mbru00340
Organism: Macrococcus brunensis (Prokaryotes > Bacteria > Bacilli > Macrococcus)
Derived from the reference map by orthology, which does not show that the pathway is active here.
Class: Metabolism > Amino acid metabolism

Reactions
  3-(Imidazol-4-yl)-2-oxopropyl phosphate <=> L-Histidinol phosphate. L-Histidinol phosphate + 2-Oxoglutarate <=> 3-(Imidazol-4-yl)-2-oxopropyl phosphate + L-Glutamate (R03243, EC 2.6.1.9). Catalysed by histidinol-phosphate aminotransferase: hisC (MGG13_03070).
  Imidazole-4-acetaldehyde => Imidazole-4-acetate. Imidazole-4-acetaldehyde + NAD+ + H2O <=> Imidazole-4-acetate + NADH + H+ (R04065, EC 1.2.1.3). Catalysed by aldehyde dehydrogenase (NAD+): MGG13_04920.
